Organism: Homo sapiens
Evidence: text mining, prediction, high-throughput screens or automatic expansion of pathway diagrams; not curated as such by hand

Text-mined or predicted regulation:
Transcription factors without a cited paper, each regulates transcription of [this gene product]: FOXA1, GATA3 [PAZAR, DoRothEA confidence D]

Target: GFRAL
Identifier: Q6UXV0
Protein name: GDNF family receptor alpha-like